GMP biosynthesis in Oceanobacillus sojae

Class: Purine metabolism. Proteins placed by automatic annotation (unreviewed entries).

Sub-pathway: GMP from XMP (L-Gln route)
Step 1 of 1: GMP synthase (glutamine-hydrolyzing) (EC 6.3.5.2). Genes: guaA (OSO01_40390, A0A511ZPC1)
  XMP + L-glutamine + ATP + H2O = GMP + L-glutamate + AMP + diphosphate + 2 H(+) [RHEA:11680]
